Organism: Mycobacterium ahvazicum. Proteins placed by automatic annotation (unreviewed entries).

Member: 5-amino-6-(D-ribitylamino)uracil--L-tyrosine 4-hydroxyphenyl transferase (EC 2.5.1.147); 7,8-didemethyl-8-hydroxy-5-deazariboflavin synthase (EC 4.3.1.32). Genes: MAAFP003_4236 (A0A2K4YFJ9)
  5-amino-6-(D-ribitylamino)uracil + L-tyrosine + S-adenosyl-L-methionine = 5-amino-5-(4-hydroxybenzyl)-6-(D-ribitylimino)-5,6-dihydrouracil + 2-iminoacetate + 5'-deoxyadenosine + L-methionine + H(+) [RHEA:55200]
  5-amino-5-(4-hydroxybenzyl)-6-(D-ribitylimino)-5,6-dihydrouracil + S-adenosyl-L-methionine = 7,8-didemethyl-8-hydroxy-5-deazariboflavin + 5'-deoxyadenosine + L-methionine + NH4(+) + H(+) [RHEA:55204]

Pathway: coenzyme F0 biosynthesis (cofactor biosynthesis) in Mycobacterium ahvazicum.
